DNA replication in Leishmania braziliensis

Class: Genetic information processing. Proteins placed by automatic annotation (unreviewed entries).

Member: ribonucleoside-diphosphate reductase (EC 1.17.4.1). Genes: LBRM_28_0960 (A4HGD3)
  a 2'-deoxyribonucleoside 5'-diphosphate + [thioredoxin]-disulfide + H2O = a ribonucleoside 5'-diphosphate + [thioredoxin]-dithiol [RHEA:23252]
